purine nucleotides degradation I (plants)

Organism: Theobroma cacao
Source: CocoaCyc enzyme list, placed on PMN pathways by enzyme name (computationally predicted pathway/genome database)

Reaction steps:
[guanosine nucleotides degradation II]
1. GMP + H2O => guanosine + phosphate (EC 3.1.3.5; RXN-7609)
   no enzyme is linked to this step in the database
2. guanosine + H2O => D-ribofuranose + guanine (EC 3.2.2.1; RXN0-366)
   no enzyme is linked to this step in the database
3. H+ + H2O + guanine => xanthine + ammonium (EC 3.5.4.3; GUANINE-DEAMINASE-RXN)
   enzyme: guanine deaminase, encoded by Thecc.05G289400
4. xanthine + NAD+ + H2O <=> urate + NADH + H+ (EC 1.17.1.4; RXN0-901)
   enzyme: xanthine:NAD+ oxidoreductase, encoded by Thecc.09G231200, Thecc.09G231300
[guanosine nucleotides degradation I]
5. H+ + H2O + guanosine => ammonium + xanthosine (EC 3.5.4.15; GUANOSINE-DEAMINASE-RXN)
   no enzyme is linked to this step in the database
   follows step 1
6. xanthosine + H2O => D-ribofuranose + xanthine (EC 3.2.2.1; RXN0-363)
   no enzyme is linked to this step in the database
[adenosine nucleotides degradation I]
7. H+ + AMP + H2O => IMP + ammonium (EC 3.5.4.17, 3.5.4.6; AMP-DEAMINASE-RXN)
   enzyme: AMP deaminase, encoded by Thecc.02G233900, Thecc.05G013200
8. IMP + H2O + NAD+ <=> XMP + NADH + H+ (EC 1.1.1.205; IMP-DEHYDROG-RXN)
   enzyme: inosine 5'-monophosphate dehydrogenase, encoded by Thecc.09G018800
9. XMP + H2O => xanthosine + phosphate (EC 3.1.3.5; XMPXAN-RXN)
   no enzyme is linked to this step in the database
10. IMP + H2O => inosine + phosphate (EC 3.1.3.99, 3.1.3.5; RXN-7607)
   no enzyme is linked to this step in the database
   follows step 7
11. inosine + H2O => D-ribofuranose + hypoxanthine (EC 3.2.2.2; INOSINE-NUCLEOSIDASE-RXN)
   enzyme: inosine nucleosidase, encoded by Thecc.05G298000, Thecc.05G086000, Thecc.05G001500, Thecc.04G273900
12. hypoxanthine + NAD+ + H2O => xanthine + NADH + H+ (EC 1.17.1.4; RXN-7682)
   enzyme: hypoxanthine hydroxylase, encoded by Thecc.09G231300

Genes (10): Thecc.05G289400, Thecc.09G231200, Thecc.09G231300, Thecc.02G233900, Thecc.05G013200, Thecc.09G018800, Thecc.05G298000, Thecc.05G086000, Thecc.05G001500, Thecc.04G273900

Identifier: PWY-5044
Synonyms: purine nucleotide catabolism (aerobic)
Pathway class: Purine Nucleotide Degradation
Sub-pathways: superpathway of guanosine nucleotides degradation (plants); adenosine nucleotides degradation I
Linked pathways: urate -> urate conversion to allantoin I
Evidence in the reference record: curator inference

Summary (from the reference record of this pathway):
In most plants, purine nucleotides are completely degraded to CO2 and ammonia via the ureides (S)-(+)-allantoin and allantoate. This degradation proceeds via the intermediates xanthine and urate. The initial step of AMP degradation is the conversion of AMP to IMP, which is converted to xanthine in two alternative routes, via xanthosine or hypoxanthine. The initial step of GMP degradation is the conversion of GMP to guanosine, which is also degraded to xanthine in two ways, via guanine or xanthosine. Studies in tea leaves and cultured Catharanthus roseus cells showed that guanosine deaminase activity was much higher than that of guanine deaminase. It indicates the degradation pathway of GMP via xanthosine is likely to be the major route. Xanthine is then converted to urate by xanthine dehydrogenase [PMID 14726515]. The product of this pathway, urate, is converted to to (S)-(+)-allantoin as described in urate degradation to allantoin I. The plant pathway is very similar to that found in mammals. However, mammals do not have the enzyme guanosine deaminase (EC 3.5.4.15) [PMID 14725335] (see purine nucleotides degradation II (aerobic)).
